Peptide metabolism in Flavobacterium cheniae CGMCC 16844
Subsystem of AGORA2 Flavobacterium cheniae CGMCC 16844, a genome-scale metabolic model of Flavobacterium cheniae CGMCC 16844, version 2.01. It holds 18 reactions and 3 genes.

1. Hydrolysis of L-alanyl-L-aspartate, EC 3.4.11.23
   L-alanyl-L-aspartate + H2O ⇌ L-alanine + L-aspartate  (cytosol)
   Genes: Flavobacterium_cheniae_CGMCC_16844__.RAST.CDS.752 or Flavobacterium_cheniae_CGMCC_16844__.RAST.CDS.2086 or Flavobacterium_cheniae_CGMCC_16844__.RAST.CDS.2277 or Flavobacterium_cheniae_CGMCC_16844__.RAST.CDS.2277

2. Hydrolysis of L-alanyl-L-glutamine, EC 3.4.11.23
   L-alanyl-L-glutamine + H2O ⇌ L-alanine + L-glutamine  (cytosol)
   Genes: Flavobacterium_cheniae_CGMCC_16844__.RAST.CDS.752 or Flavobacterium_cheniae_CGMCC_16844__.RAST.CDS.2086 or Flavobacterium_cheniae_CGMCC_16844__.RAST.CDS.2277 or Flavobacterium_cheniae_CGMCC_16844__.RAST.CDS.2277

3. Hydrolysis of L-alanyl-L-glutamate, EC 3.4.11.23
   L-alanyl-L-glutamate + H2O ⇌ L-alanine + L-glutamate  (cytosol)
   Genes: Flavobacterium_cheniae_CGMCC_16844__.RAST.CDS.752 or Flavobacterium_cheniae_CGMCC_16844__.RAST.CDS.2086 or Flavobacterium_cheniae_CGMCC_16844__.RAST.CDS.2277 or Flavobacterium_cheniae_CGMCC_16844__.RAST.CDS.2277

4. Hydrolysis of L-alanylglycine, EC 3.4.11.23
   L-alanylglycine + H2O ⇌ L-alanine + Glycine  (cytosol)
   Genes: Flavobacterium_cheniae_CGMCC_16844__.RAST.CDS.752 or Flavobacterium_cheniae_CGMCC_16844__.RAST.CDS.2086 or Flavobacterium_cheniae_CGMCC_16844__.RAST.CDS.2277 or Flavobacterium_cheniae_CGMCC_16844__.RAST.CDS.2277

5. Hydrolysis of L-alanyl-L-histidine, EC 3.4.11.23
   L-alanyl-L-histidine + H2O ⇌ L-alanine + L-histidine  (cytosol)
   Genes: Flavobacterium_cheniae_CGMCC_16844__.RAST.CDS.752 or Flavobacterium_cheniae_CGMCC_16844__.RAST.CDS.2086 or Flavobacterium_cheniae_CGMCC_16844__.RAST.CDS.2277 or Flavobacterium_cheniae_CGMCC_16844__.RAST.CDS.2277

6. Hydrolysis of L-alanyl-L-leucine, EC 3.4.11.23
   L-alanyl-L-leucine + H2O ⇌ L-alanine + L-leucine  (cytosol)
   Genes: Flavobacterium_cheniae_CGMCC_16844__.RAST.CDS.752 or Flavobacterium_cheniae_CGMCC_16844__.RAST.CDS.2086 or Flavobacterium_cheniae_CGMCC_16844__.RAST.CDS.2277 or Flavobacterium_cheniae_CGMCC_16844__.RAST.CDS.2277

7. Hydrolysis of L-alanyl-L-threonine, EC 3.4.11.23
   L-alanyl-L-threonine + H2O ⇌ L-alanine + L-threonine  (cytosol)
   Genes: Flavobacterium_cheniae_CGMCC_16844__.RAST.CDS.752 or Flavobacterium_cheniae_CGMCC_16844__.RAST.CDS.2086 or Flavobacterium_cheniae_CGMCC_16844__.RAST.CDS.2277 or Flavobacterium_cheniae_CGMCC_16844__.RAST.CDS.2277

8. Hydrolysis of L-methionyl-L-alanine, EC 3.4.11.23
   H2O + L-methionyl-L-alanine ⇌ L-alanine + L-methionine  (cytosol)
   Genes: Flavobacterium_cheniae_CGMCC_16844__.RAST.CDS.752 or Flavobacterium_cheniae_CGMCC_16844__.RAST.CDS.2086 or Flavobacterium_cheniae_CGMCC_16844__.RAST.CDS.2277 or Flavobacterium_cheniae_CGMCC_16844__.RAST.CDS.2277

9. Hydrolysis of Glycyl-L-methionine, EC 3.4.11.23
   Glycyl-L-methionine + H2O ⇌ Glycine + L-methionine  (cytosol)
   Genes: Flavobacterium_cheniae_CGMCC_16844__.RAST.CDS.752 or Flavobacterium_cheniae_CGMCC_16844__.RAST.CDS.2086 or Flavobacterium_cheniae_CGMCC_16844__.RAST.CDS.2277 or Flavobacterium_cheniae_CGMCC_16844__.RAST.CDS.2277

10. Hydrolysis of Glycyl-L-asparagine, EC 3.4.11.23
   Glycyl-L-asparagine + H2O ⇌ L-asparagine + Glycine  (cytosol)
   Genes: Flavobacterium_cheniae_CGMCC_16844__.RAST.CDS.752 or Flavobacterium_cheniae_CGMCC_16844__.RAST.CDS.2086 or Flavobacterium_cheniae_CGMCC_16844__.RAST.CDS.2277 or Flavobacterium_cheniae_CGMCC_16844__.RAST.CDS.2277

11. Hydrolysis of Glycyl-L-aspartate, EC 3.4.11.23
   Glycyl-L-aspartate + H2O ⇌ L-aspartate + Glycine  (cytosol)
   Genes: Flavobacterium_cheniae_CGMCC_16844__.RAST.CDS.752 or Flavobacterium_cheniae_CGMCC_16844__.RAST.CDS.2086 or Flavobacterium_cheniae_CGMCC_16844__.RAST.CDS.2277 or Flavobacterium_cheniae_CGMCC_16844__.RAST.CDS.2277

12. Hydrolysis of Glycyl-L-glutamine, EC 3.4.11.23
   Glycyl-L-glutamine + H2O ⇌ L-glutamine + Glycine  (cytosol)
   Genes: Flavobacterium_cheniae_CGMCC_16844__.RAST.CDS.752 or Flavobacterium_cheniae_CGMCC_16844__.RAST.CDS.2086 or Flavobacterium_cheniae_CGMCC_16844__.RAST.CDS.2277 or Flavobacterium_cheniae_CGMCC_16844__.RAST.CDS.2277

13. Hydrolysis of Glycyl-L-glutamate, EC 3.4.11.23
   Glycyl-L-glutamate + H2O ⇌ L-glutamate + Glycine  (cytosol)
   Genes: Flavobacterium_cheniae_CGMCC_16844__.RAST.CDS.752 or Flavobacterium_cheniae_CGMCC_16844__.RAST.CDS.2086 or Flavobacterium_cheniae_CGMCC_16844__.RAST.CDS.2277 or Flavobacterium_cheniae_CGMCC_16844__.RAST.CDS.2277

14. Hydrolysis of Glycylleucine, EC 3.4.11.2
   Glycylleucine + H2O ⇌ Glycine + L-leucine  (cytosol)
   Genes: Flavobacterium_cheniae_CGMCC_16844__.RAST.CDS.752 or Flavobacterium_cheniae_CGMCC_16844__.RAST.CDS.2086 or Flavobacterium_cheniae_CGMCC_16844__.RAST.CDS.2277 or Flavobacterium_cheniae_CGMCC_16844__.RAST.CDS.2277

15. Hydrolysis of Glycylphenylalanine, EC 3.4.11.2
   Glycylphenylalanine + H2O ⇌ Glycine + L-phenylalanine  (cytosol)
   Genes: Flavobacterium_cheniae_CGMCC_16844__.RAST.CDS.752 or Flavobacterium_cheniae_CGMCC_16844__.RAST.CDS.2086 or Flavobacterium_cheniae_CGMCC_16844__.RAST.CDS.2277 or Flavobacterium_cheniae_CGMCC_16844__.RAST.CDS.2277

16. Hydrolysis of Prolylglycine, EC 3.4.13.18
   Glycylproline + H2O ⇌ Glycine + L-proline  (cytosol)
   Genes: Flavobacterium_cheniae_CGMCC_16844__.RAST.CDS.752 or Flavobacterium_cheniae_CGMCC_16844__.RAST.CDS.2086 or Flavobacterium_cheniae_CGMCC_16844__.RAST.CDS.2277 or Flavobacterium_cheniae_CGMCC_16844__.RAST.CDS.2277

17. Hydrolysis of Glycyl-L-tyrosine, EC 3.4.11.23
   Glycyl-L-tyrosine + H2O ⇌ Glycine + L-tyrosine  (cytosol)
   Genes: Flavobacterium_cheniae_CGMCC_16844__.RAST.CDS.752 or Flavobacterium_cheniae_CGMCC_16844__.RAST.CDS.2086 or Flavobacterium_cheniae_CGMCC_16844__.RAST.CDS.2277 or Flavobacterium_cheniae_CGMCC_16844__.RAST.CDS.2277

18. Gly-Cys aminopeptidase
   Gly-Cys + H2O → L-cysteine + Glycine  (cytosol)
   Genes: Flavobacterium_cheniae_CGMCC_16844__.RAST.CDS.752 or Flavobacterium_cheniae_CGMCC_16844__.RAST.CDS.2086 or Flavobacterium_cheniae_CGMCC_16844__.RAST.CDS.2277 or Flavobacterium_cheniae_CGMCC_16844__.RAST.CDS.2277

Genes: Flavobacterium_cheniae_CGMCC_16844__.RAST.CDS.752, Flavobacterium_cheniae_CGMCC_16844__.RAST.CDS.2086, Flavobacterium_cheniae_CGMCC_16844__.RAST.CDS.2277